# Xylene degradation - Mycolicibacterium fluoranthenivorans
KEGG pathway mflu00622
Organism: Mycolicibacterium fluoranthenivorans (Prokaryotes > Bacteria > Actinomycetota > Mycolicibacterium)
Derived from the reference map by orthology, which does not show that the pathway is active here.
Only part of this genome's gene assignments is listed here.
Class: Metabolism > Xenobiotics biodegradation and metabolism

[Reactions]
4-Methylbenzyl alcohol => p-Tolualdehyde. 4-Methylbenzyl alcohol + NAD+ <=> p-Tolualdehyde + NADH + H+ (R05282, EC 1.1.1.90). Catalysed by aryl-alcohol dehydrogenase: HZU40_13650.
2-Methylbenzyl alcohol => 2-Methylbenzaldehyde. 2-Methylbenzyl alcohol + NAD+ <=> 2-Methylbenzaldehyde + NADH + H+ (R05348, EC 1.1.1.90). Catalysed by aryl-alcohol dehydrogenase: HZU40_13650.
3-Methylbenzyl alcohol => 3-Methylbenzaldehyde. 3-Methylbenzyl alcohol + NAD+ <=> 3-Methylbenzaldehyde + NADH + H+ (R05347, EC 1.1.1.90). Catalysed by aryl-alcohol dehydrogenase: HZU40_13650.
4-Hydroxy-2-oxopentanoate => Pyruvate + Acetaldehyde. Acetaldehyde + Pyruvate <=> 4-Hydroxy-2-oxopentanoate (R00750, EC 4.1.3.39). Catalysed by 4-hydroxy 2-oxovalerate aldolase: dmpG (HZU40_02595), dmpG (HZU40_26990), dmpG (HZU40_29920), dmpG (HZU40_32635).
Acetaldehyde <=> Acetyl-CoA. Acetaldehyde + CoA + NAD+ <=> Acetyl-CoA + NADH + H+ (R00228, EC 1.2.1.10). Catalysed by acetaldehyde dehydrogenase: HZU40_02590.
2-Hydroxy-5-methyl-cis,cis-muconic semialdehyde => 2-Hydroxy-cis-hex-2,4-dienoate. 2-Hydroxy-5-methyl-cis,cis-muconic semialdehyde + H2O <=> Formate + 2-Hydroxy-cis-hex-2,4-dienoate (R05865, EC 3.7.1.9). Catalysed by 2-hydroxymuconate-semialdehyde hydrolase: HZU40_02650.
